# Photosynthesis > photophosphorylation > linear electron flow

Organism: Oryza sativa Japonica Group
Source: MapMan bin assignment (MapMan store resource 541)

Photosynthesis > photophosphorylation > linear electron flow > ferredoxin electron carrier activities (7):
LOC9270637, LOC4333746, LOC4344439, LOC4333624, LOC4335779, LOC4334701, LOC4338930

Photosynthesis > photophosphorylation > linear electron flow > ferredoxin-NADP reductase (FNR) activity (5):
LOC4326442 LOC4328925 LOC4347935 LFNR1 LOC4328000

Identifier: 1.1.5
Parent bin: Photosynthesis > photophosphorylation
Child terms with annotated genes: Photosynthesis > photophosphorylation > linear electron flow > ferredoxin electron carrier activities (7); Photosynthesis > photophosphorylation > linear electron flow > ferredoxin-NADP reductase (FNR) activity (5)
